# Multi-process regulation > Programmed Cell Death (PCD) system > LSD-interacting PCD regulatory protein (GILP)

Organism: Zea mays
Source: MapMan bin assignment (PLAZA 5.0)

Genes assigned to this bin (1):
- LOC100283987 (LITAF-domain-containing protein)

Identifier: 27.2.2
Parent bin: Multi-process regulation > Programmed Cell Death (PCD) system
